A KEGG organism pathway
Organism: Granulicella tundricola (Prokaryotes > Bacteria > Acidobacteriota > Granulicella)
Projected from a reference pathway through KEGG orthologs, so not all of it need apply to this organism.

Reactions
1-Acyl-sn-glycerol 3-phosphate => Phosphatidate. Phosphatidate + CoA <=> 1-Acyl-sn-glycerol 3-phosphate + Acyl-CoA (R02241, EC 2.3.1.51). Catalysed by 1-acyl-sn-glycerol-3-phosphate acyltransferase: AciX9_2815, AciX9_3777.
Glycerol => sn-Glycerol 3-phosphate. ATP + Glycerol <=> ADP + sn-Glycerol 3-phosphate (R00847, EC 2.7.1.30). Catalysed by glycerol kinase: AciX9_1663.
Acyl phosphate + sn-Glycerol 3-phosphate => 1-Acyl-sn-glycerol 3-phosphate. Acyl phosphate + sn-Glycerol 3-phosphate <=> 1-Acyl-sn-glycerol 3-phosphate + Orthophosphate (R12241, EC 2.3.1.275). Catalysed by acyl phosphate:glycerol-3-phosphate acyltransferase: AciX9_1033.
Digalactosyl-diacylglycerol => 1,2-Diacyl-3-beta-D-galactosyl-sn-glycerol. Digalactosyl-diacylglycerol + H2O <=> 1,2-Diacyl-3-beta-D-galactosyl-sn-glycerol + D-Galactose (R04470, EC 3.2.1.22). Catalysed by alpha-galactosidase: AciX9_1740, AciX9_4314, AciX9_3820, AciX9_1741.
D-Glycerate => 2-Phospho-D-glycerate. D-Glycerate + ATP <=> 2-Phospho-D-glycerate + ADP (R08572, EC 2.7.1.165). Catalysed by glycerate 2-kinase: AciX9_3822.
Glycerol <=> D-Glyceraldehyde. Glycerol + NADP+ <=> D-Glyceraldehyde + NADPH + H+ (R01041, EC 1.1.1.2). Catalysed by alcohol dehydrogenase (NADP+): AciX9_0115; alcohol dehydrogenase (NADP+): AciX9_3643, AciX9_3045.
Acyl-[acyl-carrier protein] => Acyl phosphate. Acyl-[acyl-carrier protein] + Orthophosphate <=> Acyl phosphate + Acyl-carrier protein (R12240, EC 2.3.1.274). Catalysed by phosphate acyltransferase: AciX9_3458.

This pathway is Glycerolipid metabolism - Granulicella tundricola.
KEGG pathway acm00561
Class: Metabolism > Lipid metabolism
